Lipid IV(A) biosynthesis in Rickettsiella grylli

Class: Glycolipid biosynthesis. Proteins placed by automatic annotation (unreviewed entries).

Sub-pathway: lipid IV(A) from (3R)-3-hydroxytetradecanoyl-[acyl-carrier-protein] and UDP-N-acetyl-alpha-D-glucosamine
Step 1 of 6: acyl-[acyl-carrier-protein]--UDP-N-acetylglucosamine O-acyltransferase (EC 2.3.1.129). Genes: lpxA (RICGR_0635, A8PM70)
  a (3R)-hydroxyacyl-[ACP] + UDP-N-acetyl-alpha-D-glucosamine = a UDP-3-O-[(3R)-3-hydroxyacyl]-N-acetyl-alpha-D-glucosamine + holo-[ACP] [RHEA:67812]
Step 2 of 6: UDP-3-O-acyl-N-acetylglucosamine deacetylase (EC 3.5.1.108). Genes: lpxC (RICGR_1132, A8PNW2)
  a UDP-3-O-[(3R)-3-hydroxyacyl]-N-acetyl-alpha-D-glucosamine + H2O = a UDP-3-O-[(3R)-3-hydroxyacyl]-alpha-D-glucosamine + acetate [RHEA:67816]
Step 4 of 6: UDP-2,3-diacylglucosamine diphosphatase (EC 3.6.1.54). Genes: lpxH (RICGR_0837, A8PMV4)
  UDP-2-N,3-O-bis[(3R)-3-hydroxytetradecanoyl]-alpha-D-glucosamine + H2O = 2-N,3-O-bis[(3R)-3-hydroxytetradecanoyl]-alpha-D-glucosaminyl 1-phosphate + UMP + 2 H(+) [RHEA:25213]
Step 6 of 6: tetraacyldisaccharide 4'-kinase (EC 2.7.1.130). Genes: lpxK (RICGR_1234, A8PP88)
  a lipid A disaccharide + ATP = a lipid IVA + ADP + H(+) [RHEA:67840]
